Organism: Digitaria exilis
Source: MapMan bin assignment (PLAZA 5.0)

Genes assigned to this bin (13):
Dexi1A01G0003380, Dexi1B01G0003450, Dexi2A01G0025200, Dexi2B01G0023710, Dexi3A01G0006780, Dexi3B01G0006760, Dexi5A01G0000430, Dexi5B01G0000430, Dexi7A01G0011200, Dexi7B01G0011990, Dexi8A01G0006910, Dexi9A01G0048090, Dexi9B01G0047500

MapMan bin: RNA biosynthesis > transcriptional regulation > NIN-like  transcription factor superfamily > transcription factor (NLP)
Identifier: 15.5.6.2
Parent bin: RNA biosynthesis > transcriptional regulation > NIN-like  transcription factor superfamily
